Polypeptide chain elongation in Marinobacter algicola DG893

Class: Protein biosynthesis. Proteins placed by automatic annotation (unreviewed entries).

Other members. Genes: efp (MDG893_01825, A6F453)
